One subsystem of AGORA2 Catonella morbi ATCC 51271, a genome-scale metabolic model of Catonella morbi ATCC 51271, version 2.01: 8 reactions and 8 genes.

reaction | equation | compartment | EC | gene rule | PMID
4-amino-5-hydroxymethyl-2-methylpyrimidine synthetase | 5-amino-1-(5-phospho-D-ribosyl)imidazole + Water → 4-Amino-5-hydroxymethyl-2-methylpyrimidine + glycolaldehyde + 0.5 O2 + hydrogenphosphate | cytosol | - | GCWU000282_RS01115 | -
hydroxymethylpyrimidine kinase (ATP) | 4-Amino-5-hydroxymethyl-2-methylpyrimidine + ATP → 4-Amino-2-methyl-5-phosphomethylpyrimidine + ADP + proton | cytosol | 2.7.1.49 | GCWU000282_RS01110 | -
phosphomethylpyrimidine kinase | 4-Amino-2-methyl-5-phosphomethylpyrimidine + ATP → 2-Methyl-4-amino-5-hydroxymethylpyrimidine diphosphate + ADP | cytosol | 2.7.4.7 | GCWU000282_RS01110 | -
thiamine-phosphate diphosphorylase | 2-Methyl-4-amino-5-hydroxymethylpyrimidine diphosphate + 4-Methyl-5-(2-phosphoethyl)-thiazole + proton → Diphosphate + Thiamin monophosphate | cytosol | 2.5.1.3 | GCWU000282_RS01100 | -
4-amino-2-methyl-5-phosphomethylpyrimidine synthetase | 5-amino-1-(5-phospho-D-ribosyl)imidazole + Water + Nicotinamide adenine dinucleotide → 4-Amino-2-methyl-5-phosphomethylpyrimidine + 2 Formate + 3 proton + Nicotinamide adenine dinucleotide - reduced | cytosol | - | - | -
hydroxyethylthiazole kinase | 4-Methyl-5-(2-hydroxyethyl)-thiazole + ATP → 4-Methyl-5-(2-phosphoethyl)-thiazole + ADP + proton | cytosol | 2.7.1.50 | GCWU000282_RS01095 | -
thiazole phosphate synthesis | ATP + L-cysteine + 1-deoxy-D-xylulose 5-phosphate + L-tyrosine → 4-Hydroxy-benzyl alcohol + 4-Methyl-5-(2-phosphoethyl)-thiazole + L-alanine + AMP + Carbon dioxide + Water + proton + Diphosphate | cytosol | - | unknown genes and (GCWU000282_RS01720 or GCWU000282_RS13880 or GCWU000282_RS02700) and unknown genes | -
Thiamin Pyrophosphokinase (Ec 2.7.6.2) | ATP + Thiamin → AMP + proton + Thiamine diphosphate | cytosol | 2.7.6.2 | GCWU000282_RS07295 | -

Genes: GCWU000282_RS01115, GCWU000282_RS01095, GCWU000282_RS01110, GCWU000282_RS01720, GCWU000282_RS13880, GCWU000282_RS02700, GCWU000282_RS07295, GCWU000282_RS01100

Subsystem: Thiamine metabolism